NAD(+) biosynthesis in Oncorhynchus kisutch

Class: Cofactor biosynthesis. Proteins placed by automatic annotation (unreviewed entries).

Sub-pathway: nicotinamide D-ribonucleotide from 5-phospho-alpha-D-ribose 1-diphosphate and nicotinamide
Step 1 of 1: nicotinamide phosphoribosyltransferase (EC 2.4.2.12). Genes: NAMPT (A0A8C7CDG1), nampt2 (A0A8C7I7M9)
  beta-nicotinamide D-ribonucleotide + diphosphate = 5-phospho-alpha-D-ribose 1-diphosphate + nicotinamide + H(+) [RHEA:16149]

Sub-pathway: nicotinate D-ribonucleotide from nicotinate
Step 1 of 1: nicotinate phosphoribosyltransferase (EC 6.3.4.21). Genes: NAPRT (A0A8C7HLI9)
  5-phospho-alpha-D-ribose 1-diphosphate + nicotinate + ATP + H2O = nicotinate beta-D-ribonucleotide + ADP + phosphate + diphosphate [RHEA:36163]

Sub-pathway: quinolinate from L-kynurenine
Step 1 of 3: kynurenine 3-monooxygenase (EC 1.14.13.9). Genes: KMO (A0A8C7DHE1)
  L-kynurenine + NADPH + O2 + H(+) = 3-hydroxy-L-kynurenine + NADP(+) + H2O [RHEA:20545]
Step 2 of 3: kynureninase (EC 3.7.1.3). Genes: ENSOKIG00005011993.1 (A0A8C7FGE4), KYNU (A0A8C7IWC3)
  L-kynurenine + H2O = anthranilate + L-alanine + H(+) [RHEA:16813]
  3-hydroxy-L-kynurenine + H2O = 3-hydroxyanthranilate + L-alanine + H(+) [RHEA:25143]
Step 2 of 3: kynureninase (EC 3.7.1.3). Genes: KYNU (A0A8C7FG02)
  3-hydroxy-L-kynurenine + H2O = 3-hydroxyanthranilate + L-alanine + H(+) [RHEA:25143]
  L-kynurenine + H2O = anthranilate + L-alanine + H(+) [RHEA:16813]
Step 3 of 3: 3-hydroxyanthranilate 3,4-dioxygenase (EC 1.13.11.6). Genes: HAAO (A0A8C7F2R0)
  3-hydroxyanthranilate + O2 = (2Z,4Z)-2-amino-3-carboxymuconate 6-semialdehyde [RHEA:17953]

Sub-pathway: nicotinate D-ribonucleotide from quinolinate
Step 1 of 1: nicotinate-nucleotide diphosphorylase (carboxylating) (EC 2.4.2.19). Genes: QPRT (A0A8C7CKH8)
  nicotinate beta-D-ribonucleotide + CO2 + diphosphate = quinolinate + 5-phospho-alpha-D-ribose 1-diphosphate + 2 H(+) [RHEA:12733]

Sub-pathway: deamido-NAD(+) from nicotinate D-ribonucleotide
Step 1 of 1: nicotinate-nucleotide adenylyltransferase (EC 2.7.7.18); nicotinamide-nucleotide adenylyltransferase (EC 2.7.7.1). Genes: NMNAT1 (A0A8C7G1D8), NMNAT2 (A0A8C7IBJ8), NMNAT3 (A0A8C7LH59)
  nicotinate beta-D-ribonucleotide + ATP + H(+) = deamido-NAD(+) + diphosphate [RHEA:22860]
  beta-nicotinamide D-ribonucleotide + ATP + H(+) = diphosphate + NAD(+) [RHEA:21360]

Sub-pathway: NAD(+) from deamido-NAD(+) (L-Gln route)
Step 1 of 1: NAD(+) synthase (glutamine-hydrolyzing) (EC 6.3.5.1). Genes: TPCN2 (A0A8C7DQP7)
  deamido-NAD(+) + L-glutamine + ATP + H2O = L-glutamate + AMP + diphosphate + NAD(+) + H(+) [RHEA:24384]
